# Exopolysaccharide biosynthesis - Protaetiibacter sp. SSC-01
KEGG pathway proa00543
Organism: Protaetiibacter sp. SSC-01 (Prokaryotes > Bacteria > Actinomycetota > Protaetiibacter)
Projected from a reference pathway through KEGG orthologs, so not all of it need apply to this organism.
Only part of this genome's gene assignments is listed here.
Class: Metabolism > Glycan biosynthesis and metabolism

Extracellular polysaccharides or exopolysaccharides (EPS) are diverse macromolecules synthesized by microorganisms and secreted into the surrounding environment. Major parts of biofilms for bacterial communities are formed by exopolysaccharides, such as colonic acid, alginate, Psl polysaccharide, poly-N-acetyl-glucosamine and vibrio polysaccharide. Other examples of EPSs include amylovoran and stewartan in plant-pathogenic bacteria, as well as industrially used xanthan.

Genes:
H4J02_05830: undecaprenyl/decaprenyl-phosphate alpha-N-acetylglucosaminyl 1-phosphate transferase [K02851; EC 2.7.8.33, 2.7.8.35]
